MapMan bin: RNA processing > pre-mRNA splicing > U12-type-intron-specific minor spliceosome
Species: Quercus lobata
Database: MapMan bin assignment (PLAZA 5.0)
Identifier: 16.2.4
Parent bin: RNA processing > pre-mRNA splicing
Child terms with annotated genes: RNA processing > pre-mRNA splicing > U12-type-intron-specific minor spliceosome > U11 small nuclear ribonucleoprotein particle (snRNP) (3); RNA processing > pre-mRNA splicing > U12-type-intron-specific minor spliceosome > U11/U12 small nuclear ribonucleoprotein particle (snRNP) (6); RNA processing > pre-mRNA splicing > U12-type-intron-specific minor spliceosome > splicing factor (RBM48) (2)

RNA processing > pre-mRNA splicing > U12-type-intron-specific minor spliceosome > U11 small nuclear ribonucleoprotein particle (snRNP) (3):
LOC115953602, LOC115965953, QL07p027196

RNA processing > pre-mRNA splicing > U12-type-intron-specific minor spliceosome > U11/U12 small nuclear ribonucleoprotein particle (snRNP) (6):
LOC115953190, LOC115981475, LOC115981850, LOC115981905, QL12p036301, U11/U12-31K

RNA processing > pre-mRNA splicing > U12-type-intron-specific minor spliceosome > splicing factor (RBM48) (2):
- QL01p007518
- LOC115982534 (RNA-binding (RRM/RBD/RNP motifs) family protein)
